# gene21007-v1.0-hybrid targets

Organism: Fragaria vesca
Source: PlantRegMap
Method: promoter motif matches that lie in conserved elements or pass the FunTFBS conservation filter

Targets with a functional binding site (FunTFBS) (97):
gene07517-v1.0-hybrid, gene13981-v1.0-hybrid, gene08473-v1.0-hybrid, gene09563-v1.0-hybrid, gene21355-v1.0-hybrid, gene22682-v1.0-hybrid, gene25975-v1.0-hybrid, gene19157-v1.0-hybrid, gene08596-v1.0-hybrid, gene25692-v1.0-hybrid, gene25050-v1.0-hybrid, gene23179-v1.0-hybrid, gene08741-v1.0-hybrid, gene15089-v1.0-hybrid, gene17485-v1.0-hybrid, gene09249-v1.0-hybrid, gene35198-v1.0-hybrid, gene10466-v1.0-hybrid, gene13982-v1.0-hybrid, gene04534-v1.0-hybrid, gene20742-v1.0-hybrid, gene04795-v1.0-hybrid, gene06457-v1.0-hybrid, gene01204-v1.0-hybrid, gene18585-v1.0-hybrid,
gene20775-v1.0-hybrid, gene13414-v1.0-hybrid, gene31996-v1.0-hybrid, gene22357-v1.0-hybrid, gene03342-v1.0-hybrid, gene10938-v1.0-hybrid, gene01984-v1.0-hybrid, gene05100-v1.0-hybrid, gene21158-v1.0-hybrid, gene08172-v1.0-hybrid, gene25921-v1.0-hybrid, gene10465-v1.0-hybrid, gene11055-v1.0-hybrid, gene05753-v1.0-hybrid, gene11229-v1.0-hybrid, gene11294-v1.0-hybrid, gene27136-v1.0-hybrid, gene03343-v1.0-hybrid, gene16318-v1.0-hybrid, gene11422-v1.0-hybrid, gene23027-v1.0-hybrid, gene32113-v1.0-hybrid, gene01052-v1.0-hybrid, gene09248-v1.0-hybrid, gene31622-v1.0-hybrid,
gene25394-v1.0-hybrid, gene03303-v1.0-hybrid, gene14913-v1.0-hybrid, gene09492-v1.0-hybrid, gene01053-v1.0-hybrid, gene09176-v1.0-hybrid, gene08171-v1.0-hybrid, gene28254-v1.0-hybrid, gene10939-v1.0-hybrid, gene28589-v1.0-hybrid, gene17638-v1.0-hybrid, gene29062-v1.0-hybrid, gene20819-v1.0-hybrid, gene32159-v1.0-hybrid, gene22533-v1.0-hybrid, gene13351-v1.0-hybrid, gene07034-v1.0-hybrid, gene31077-v1.0-hybrid, gene09854-v1.0-hybrid, gene13904-v1.0-hybrid, gene19155-v1.0-hybrid, gene08154-v1.0-hybrid, gene20863-v1.0-hybrid, gene26110-v1.0-hybrid, gene14720-v1.0-hybrid,
gene21298-v1.0-hybrid, gene32300-v1.0-hybrid, gene19158-v1.0-hybrid, gene32045-v1.0-hybrid, gene01633-v1.0-hybrid, gene23169-v1.0-hybrid, gene03324-v1.0-hybrid, gene26316-v1.0-hybrid, gene29445-v1.0-hybrid, gene20823-v1.0-hybrid, gene26871-v1.0-hybrid, gene03302-v1.0-hybrid, gene22749-v1.0-hybrid, gene29498-v1.0-hybrid, gene19580-v1.0-hybrid, gene08474-v1.0-hybrid, gene12438-v1.0-hybrid, gene13461-v1.0-hybrid, gene05754-v1.0-hybrid, gene13777-v1.0-hybrid, gene09926-v1.0-hybrid, gene15072-v1.0-hybrid

Targets with a motif in a conserved element (482):
gene20975-v1.0-hybrid, gene16512-v1.0-hybrid, gene23941-v1.0-hybrid, gene19205-v1.0-hybrid, gene08428-v1.0-hybrid, gene13590-v1.0-hybrid, gene08757-v1.0-hybrid, gene17904-v1.0-hybrid, gene09525-v1.0-hybrid, gene13023-v1.0-hybrid, gene14488-v1.0-hybrid, gene11300-v1.0-hybrid, gene12561-v1.0-hybrid, gene08541-v1.0-hybrid, gene29311-v1.0-hybrid, gene17939-v1.0-hybrid, gene28880-v1.0-hybrid, gene25829-v1.0-hybrid, gene13290-v1.0-hybrid, gene00895-v1.0-hybrid, gene10273-v1.0-hybrid, gene19188-v1.0-hybrid, gene07518-v1.0-hybrid, gene26598-v1.0-hybrid, gene28847-v1.0-hybrid,
gene26880-v1.0-hybrid, gene14825-v1.0-hybrid, gene05361-v1.0-hybrid, gene29019-v1.0-hybrid, gene21963-v1.0-hybrid, gene12447-v1.0-hybrid, gene03433-v1.0-hybrid, gene05017-v1.0-hybrid, gene00827-v1.0-hybrid, gene17346-v1.0-hybrid, gene19014-v1.0-hybrid, gene29814-v1.0-hybrid, gene34572-v1.0-hybrid, gene13332-v1.0-hybrid, gene04773-v1.0-hybrid, gene12352-v1.0-hybrid, gene11780-v1.0-hybrid, gene29966-v1.0-hybrid, gene15458-v1.0-hybrid, gene20633-v1.0-hybrid, gene19613-v1.0-hybrid, gene29433-v1.0-hybrid, gene14866-v1.0-hybrid, gene31556-v1.0-hybrid, gene29706-v1.0-hybrid,
gene23228-v1.0-hybrid, gene17604-v1.0-hybrid, gene25886-v1.0-hybrid, gene10114-v1.0-hybrid, gene13801-v1.0-hybrid, gene06106-v1.0-hybrid, gene11110-v1.0-hybrid, gene09862-v1.0-hybrid, gene22115-v1.0-hybrid, gene13004-v1.0-hybrid, gene03739-v1.0-hybrid, gene03973-v1.0-hybrid, gene06820-v1.0-hybrid, gene23936-v1.0-hybrid, gene16658-v1.0-hybrid, gene24654-v1.0-hybrid, gene11625-v1.0-hybrid, gene31489-v1.0-hybrid, gene21569-v1.0-hybrid, gene26007-v1.0-hybrid, gene13166-v1.0-hybrid, gene24535-v1.0-hybrid, gene30585-v1.0-hybrid, gene19734-v1.0-hybrid, gene27738-v1.0-hybrid,
gene23596-v1.0-hybrid, gene13900-v1.0-hybrid, gene00817-v1.0-hybrid, gene29045-v1.0-hybrid, gene31013-v1.0-hybrid, gene12120-v1.0-hybrid, gene30892-v1.0-hybrid, gene12110-v1.0-hybrid, gene09408-v1.0-hybrid, gene23431-v1.0-hybrid, gene32167-v1.0-hybrid, gene07441-v1.0-hybrid, gene12638-v1.0-hybrid, gene07449-v1.0-hybrid, gene07703-v1.0-hybrid, gene23086-v1.0-hybrid, gene15537-v1.0-hybrid, gene29367-v1.0-hybrid, gene29007-v1.0-hybrid, gene00990-v1.0-hybrid, gene22947-v1.0-hybrid, gene27750-v1.0-hybrid, gene31078-v1.0-hybrid, gene25593-v1.0-hybrid, gene32190-v1.0-hybrid,
gene21671-v1.0-hybrid, gene22036-v1.0-hybrid, gene21037-v1.0-hybrid, gene31467-v1.0-hybrid, gene12400-v1.0-hybrid, gene16341-v1.0-hybrid, gene06387-v1.0-hybrid, gene27559-v1.0-hybrid, gene24407-v1.0-hybrid, gene05400-v1.0-hybrid, gene29641-v1.0-hybrid, gene02200-v1.0-hybrid, gene29752-v1.0-hybrid, gene26066-v1.0-hybrid, gene02390-v1.0-hybrid, gene28539-v1.0-hybrid, gene10075-v1.0-hybrid, gene29218-v1.0-hybrid, gene02704-v1.0-hybrid, gene16157-v1.0-hybrid, gene07041-v1.0-hybrid, gene32355-v1.0-hybrid, gene21910-v1.0-hybrid, gene29275-v1.0-hybrid, gene11840-v1.0-hybrid,
gene22214-v1.0-hybrid, gene25027-v1.0-hybrid, gene13059-v1.0-hybrid, gene02575-v1.0-hybrid, gene23903-v1.0-hybrid, gene02447-v1.0-hybrid, gene25484-v1.0-hybrid, gene28315-v1.0-hybrid, gene31488-v1.0-hybrid, gene13812-v1.0-hybrid, gene11942-v1.0-hybrid, gene28593-v1.0-hybrid, gene31535-v1.0-hybrid, gene19635-v1.0-hybrid, gene10508-v1.0-hybrid, gene07883-v1.0-hybrid, gene18782-v1.0-hybrid, gene25978-v1.0-hybrid, gene08622-v1.0-hybrid, gene14159-v1.0-hybrid, gene10152-v1.0-hybrid, gene28836-v1.0-hybrid, gene22402-v1.0-hybrid, gene09285-v1.0-hybrid, gene18168-v1.0-hybrid,
gene14471-v1.0-hybrid, gene22892-v1.0-hybrid, gene24851-v1.0-hybrid, gene09913-v1.0-hybrid, gene03844-v1.0-hybrid, gene01257-v1.0-hybrid, gene12974-v1.0-hybrid, gene12408-v1.0-hybrid, gene25566-v1.0-hybrid, gene12943-v1.0-hybrid, gene24858-v1.0-hybrid, gene31084-v1.0-hybrid, gene28208-v1.0-hybrid, gene26422-v1.0-hybrid, gene20424-v1.0-hybrid, gene26879-v1.0-hybrid, gene18214-v1.0-hybrid, gene03363-v1.0-hybrid, gene32323-v1.0-hybrid, gene16169-v1.0-hybrid, gene09067-v1.0-hybrid, gene00818-v1.0-hybrid, gene02294-v1.0-hybrid, gene35223-v1.0-hybrid, gene23043-v1.0-hybrid,
gene23067-v1.0-hybrid, gene15427-v1.0-hybrid, gene13945-v1.0-hybrid, gene02316-v1.0-hybrid, gene16241-v1.0-hybrid, gene32119-v1.0-hybrid, gene11557-v1.0-hybrid, gene04870-v1.0-hybrid, gene34377-v1.0-hybrid, gene14709-v1.0-hybrid, gene07941-v1.0-hybrid, gene08984-v1.0-hybrid, gene07704-v1.0-hybrid, gene15647-v1.0-hybrid, gene29309-v1.0-hybrid, gene00718-v1.0-hybrid, gene24824-v1.0-hybrid, gene16798-v1.0-hybrid, gene17345-v1.0-hybrid, gene09606-v1.0-hybrid, gene29705-v1.0-hybrid, gene06843-v1.0-hybrid, gene09681-v1.0-hybrid, gene28436-v1.0-hybrid, gene15536-v1.0-hybrid,
gene25651-v1.0-hybrid, gene02431-v1.0-hybrid, gene22671-v1.0-hybrid, gene04873-v1.0-hybrid, gene34596-v1.0-hybrid, gene13948-v1.0-hybrid, gene15011-v1.0-hybrid, gene09385-v1.0-hybrid, gene02540-v1.0-hybrid, gene21218-v1.0-hybrid, gene05334-v1.0-hybrid, gene24179-v1.0-hybrid, gene09074-v1.0-hybrid, gene01355-v1.0-hybrid, gene21112-v1.0-hybrid, gene20790-v1.0-hybrid, gene09328-v1.0-hybrid, gene23379-v1.0-hybrid, gene04448-v1.0-hybrid, gene05280-v1.0-hybrid, gene14710-v1.0-hybrid, gene17051-v1.0-hybrid, gene13950-v1.0-hybrid, gene29471-v1.0-hybrid, gene16286-v1.0-hybrid,
gene32305-v1.0-hybrid, gene25178-v1.0-hybrid, gene21570-v1.0-hybrid, gene20804-v1.0-hybrid, gene25745-v1.0-hybrid, gene30743-v1.0-hybrid, gene28081-v1.0-hybrid, gene11299-v1.0-hybrid, gene21476-v1.0-hybrid, gene30725-v1.0-hybrid, gene05926-v1.0-hybrid, gene08265-v1.0-hybrid, gene17175-v1.0-hybrid, gene30850-v1.0-hybrid, gene25797-v1.0-hybrid, gene12755-v1.0-hybrid, gene08861-v1.0-hybrid, gene11086-v1.0-hybrid, gene13901-v1.0-hybrid, gene26714-v1.0-hybrid, gene11109-v1.0-hybrid, gene17734-v1.0-hybrid, gene11805-v1.0-hybrid, gene02031-v1.0-hybrid, gene28726-v1.0-hybrid,
gene03748-v1.0-hybrid, gene09528-v1.0-hybrid, gene24914-v1.0-hybrid, gene18326-v1.0-hybrid, gene07378-v1.0-hybrid, gene11761-v1.0-hybrid, gene02387-v1.0-hybrid, gene09104-v1.0-hybrid, gene30796-v1.0-hybrid, gene05554-v1.0-hybrid, gene18343-v1.0-hybrid, gene02032-v1.0-hybrid, gene08976-v1.0-hybrid, gene10533-v1.0-hybrid, gene06696-v1.0-hybrid, gene14164-v1.0-hybrid, gene30807-v1.0-hybrid, gene16960-v1.0-hybrid, gene11841-v1.0-hybrid, gene03799-v1.0-hybrid, gene21430-v1.0-hybrid, gene05614-v1.0-hybrid, gene20143-v1.0-hybrid, gene07879-v1.0-hybrid, gene23995-v1.0-hybrid,
gene02290-v1.0-hybrid, gene08037-v1.0-hybrid, gene19048-v1.0-hybrid, gene30168-v1.0-hybrid, gene15240-v1.0-hybrid, gene05817-v1.0-hybrid, gene19226-v1.0-hybrid, gene02299-v1.0-hybrid, gene07426-v1.0-hybrid, gene03765-v1.0-hybrid, gene08554-v1.0-hybrid, gene14194-v1.0-hybrid, gene29014-v1.0-hybrid, gene03493-v1.0-hybrid, gene20983-v1.0-hybrid, gene20828-v1.0-hybrid, gene02239-v1.0-hybrid, gene18049-v1.0-hybrid, gene32237-v1.0-hybrid, gene08470-v1.0-hybrid, gene28393-v1.0-hybrid, gene25431-v1.0-hybrid, gene29016-v1.0-hybrid, gene23571-v1.0-hybrid, gene17903-v1.0-hybrid,
gene14865-v1.0-hybrid, gene23876-v1.0-hybrid, gene26317-v1.0-hybrid, gene32051-v1.0-hybrid, gene26652-v1.0-hybrid, gene25939-v1.0-hybrid, gene00716-v1.0-hybrid, gene05658-v1.0-hybrid, gene18530-v1.0-hybrid, gene15727-v1.0-hybrid, gene21934-v1.0-hybrid, gene08243-v1.0-hybrid, gene10908-v1.0-hybrid, gene17930-v1.0-hybrid, gene27199-v1.0-hybrid, gene15051-v1.0-hybrid, gene20337-v1.0-hybrid, gene15748-v1.0-hybrid, gene20683-v1.0-hybrid, gene26546-v1.0-hybrid, gene21139-v1.0-hybrid, gene34610-v1.0-hybrid, gene05648-v1.0-hybrid, gene02293-v1.0-hybrid, gene01041-v1.0-hybrid,
gene02256-v1.0-hybrid, gene13787-v1.0-hybrid, gene03916-v1.0-hybrid, gene24915-v1.0-hybrid, gene27561-v1.0-hybrid, gene30109-v1.0-hybrid, gene25162-v1.0-hybrid, gene09660-v1.0-hybrid, gene22164-v1.0-hybrid, gene05110-v1.0-hybrid, gene12942-v1.0-hybrid, gene18325-v1.0-hybrid, gene29727-v1.0-hybrid, gene30211-v1.0-hybrid, gene25544-v1.0-hybrid, gene10332-v1.0-hybrid, gene02093-v1.0-hybrid, gene14915-v1.0-hybrid, gene06030-v1.0-hybrid, gene15620-v1.0-hybrid, gene14886-v1.0-hybrid, gene14818-v1.0-hybrid, gene31842-v1.0-hybrid, gene10752-v1.0-hybrid, gene13451-v1.0-hybrid,
gene19456-v1.0-hybrid, gene32084-v1.0-hybrid, gene32018-v1.0-hybrid, gene25381-v1.0-hybrid, gene03689-v1.0-hybrid, gene22888-v1.0-hybrid, gene20918-v1.0-hybrid, gene24008-v1.0-hybrid, gene08152-v1.0-hybrid, gene11263-v1.0-hybrid, gene14924-v1.0-hybrid, gene09807-v1.0-hybrid, gene11576-v1.0-hybrid, gene06348-v1.0-hybrid, gene06418-v1.0-hybrid, gene02672-v1.0-hybrid, gene06452-v1.0-hybrid, gene25056-v1.0-hybrid, gene07968-v1.0-hybrid, gene14929-v1.0-hybrid, gene01771-v1.0-hybrid, gene06441-v1.0-hybrid, gene12492-v1.0-hybrid, gene30401-v1.0-hybrid, gene23253-v1.0-hybrid,
gene21733-v1.0-hybrid, gene05550-v1.0-hybrid, gene26545-v1.0-hybrid, gene10151-v1.0-hybrid, gene10624-v1.0-hybrid, gene15192-v1.0-hybrid, gene26808-v1.0-hybrid, gene14163-v1.0-hybrid, gene09726-v1.0-hybrid, gene31900-v1.0-hybrid, gene27473-v1.0-hybrid, gene09755-v1.0-hybrid, gene31117-v1.0-hybrid, gene05642-v1.0-hybrid, gene08950-v1.0-hybrid, gene08650-v1.0-hybrid, gene25093-v1.0-hybrid, gene27589-v1.0-hybrid, gene31744-v1.0-hybrid, gene18259-v1.0-hybrid, gene23227-v1.0-hybrid, gene19776-v1.0-hybrid, gene07419-v1.0-hybrid, gene13632-v1.0-hybrid, gene01900-v1.0-hybrid,
gene15990-v1.0-hybrid, gene05768-v1.0-hybrid, gene19715-v1.0-hybrid, gene28216-v1.0-hybrid, gene00914-v1.0-hybrid, gene15485-v1.0-hybrid, gene18341-v1.0-hybrid, gene21796-v1.0-hybrid, gene16517-v1.0-hybrid, gene27474-v1.0-hybrid, gene08678-v1.0-hybrid, gene09605-v1.0-hybrid, gene23103-v1.0-hybrid, gene21844-v1.0-hybrid, gene10365-v1.0-hybrid, gene26423-v1.0-hybrid, gene13627-v1.0-hybrid, gene29057-v1.0-hybrid, gene03677-v1.0-hybrid, gene22838-v1.0-hybrid, gene03380-v1.0-hybrid, gene25595-v1.0-hybrid, gene09701-v1.0-hybrid, gene01255-v1.0-hybrid, gene09774-v1.0-hybrid,
gene15419-v1.0-hybrid, gene07068-v1.0-hybrid, gene14780-v1.0-hybrid, gene30040-v1.0-hybrid, gene02317-v1.0-hybrid, gene09080-v1.0-hybrid, gene12195-v1.0-hybrid, gene24721-v1.0-hybrid, gene15044-v1.0-hybrid, gene05174-v1.0-hybrid, gene16820-v1.0-hybrid, gene10630-v1.0-hybrid, gene27879-v1.0-hybrid, gene09470-v1.0-hybrid, gene25026-v1.0-hybrid, gene06588-v1.0-hybrid, gene18807-v1.0-hybrid, gene05970-v1.0-hybrid, gene15799-v1.0-hybrid, gene31491-v1.0-hybrid, gene05769-v1.0-hybrid, gene08618-v1.0-hybrid, gene23549-v1.0-hybrid, gene27760-v1.0-hybrid, gene31192-v1.0-hybrid,
gene29864-v1.0-hybrid, gene23625-v1.0-hybrid, gene21332-v1.0-hybrid, gene22793-v1.0-hybrid, gene03690-v1.0-hybrid, gene03613-v1.0-hybrid, gene13225-v1.0-hybrid, gene32651-v1.0-hybrid, gene14570-v1.0-hybrid, gene19729-v1.0-hybrid, gene20012-v1.0-hybrid, gene15544-v1.0-hybrid, gene26130-v1.0-hybrid, gene26846-v1.0-hybrid, gene07537-v1.0-hybrid, gene22700-v1.0-hybrid, gene11908-v1.0-hybrid, gene29061-v1.0-hybrid, gene27819-v1.0-hybrid, gene03198-v1.0-hybrid, gene23712-v1.0-hybrid, gene13202-v1.0-hybrid, gene03714-v1.0-hybrid, gene01492-v1.0-hybrid, gene10422-v1.0-hybrid,
gene06719-v1.0-hybrid, gene06285-v1.0-hybrid, gene21411-v1.0-hybrid, gene20144-v1.0-hybrid, gene05765-v1.0-hybrid, gene30681-v1.0-hybrid, gene09549-v1.0-hybrid
